Non-phosphorylated Entner-Doudoroff pathway in Abyssicoccus albus S31

Genome GCF_001989575.1 (Bacilli); 2 of 11 orthologous groups present.

- Gdh, Glucose 1-dehydrogenase (COG1063; EC 1.1.1.47): BVH56_RS00255 (WP_077139568.1, 350 aa)
- Gad, Gluconate dehydratase (COG4948; EC 4.2.1.39): BVH56_RS06210 (WP_077140619.1, 375 aa)
Not found in this genome: Gld (COG2303), Gnl (COG3386), GntK (COG3265), GntF (COG1070), CutA (COG1529), CutB (COG1319), CutC (COG2080), GckA (COG2379), GarK (COG1929)
